Threonine and Lysine Metabolism in Lactobacillus ceti DSM 22408
Subsystem of EMBL GEMs Lactobacillus ceti DSM 22408, a genome-scale metabolic model of Lactobacillus ceti DSM 22408. It holds 4 reactions and 2 genes.
The model file names no subsystems; reactions are grouped by the subsystem or pathway that their identifiers have in BiGG, VMH, KEGG or MetaCyc, so a group may be only a fragment of its pathway.

1. L-allo-threonine dehydrogenase, EC 1.1.1.381
   L-Allo-threonine + Nicotinamide adenine dinucleotide phosphate <=> L-2-Amino-3-oxobutanoate + H+ + Nicotinamide adenine dinucleotide phosphate - reduced  (cytosol)
   Genes: WP_027106966.1

2. Succinyl-diaminopimelate desuccinylase, EC 3.5.1.18
   H2O + N-Succinyl-LL-2,6-diaminoheptanedioate => LL-2,6-Diaminoheptanedioate + Succinate  (cytosol)
   Genes: WP_027106902.1

3. Succinyldiaminopimelate transaminase, EC 2.6.1.17
   2-Oxoglutarate + N-Succinyl-LL-2,6-diaminoheptanedioate <=> L-Glutamate + N-Succinyl-2-L-amino-6-oxoheptanedioate  (cytosol)

4. Tetrahydrodipicolinate succinylase, EC 2.3.1.117
   H2O + Succinyl-CoA + 2,3,4,5-Tetrahydrodipicolinate => Coenzyme A + N-Succinyl-2-L-amino-6-oxoheptanedioate  (cytosol)

Genes: WP_027106966.1, WP_027106902.1